Organism: Synechococcus sp. PCC 11901
Source: CyanoCyc_PCC11901 (gene list; steps from MetaCyc) (computationally predicted pathway/genome database)

Reactions in order:
1. N-acetyl-β-neuraminate <=> aceneuramate
2. aceneuramate => N-acetyl-D-mannosamine + pyruvate (EC 4.1.3.3)
3. N-acetyl-D-mannosamine + ATP => H+ + N-acetyl-D-mannosamine 6-phosphate + ADP (EC 2.7.1.60)
4. N-acetyl-D-mannosamine 6-phosphate <=> N-acetyl-D-glucosamine 6-phosphate (EC 5.1.3.9)
5. N-acetyl-D-glucosamine 6-phosphate + H2O => D-glucosamine 6-phosphate + acetate (EC 3.5.1.25)
6. D-glucosamine 6-phosphate + H2O <=> β-D-fructofuranose 6-phosphate + ammonium (EC 3.5.99.6)

Genes (2): FEK30_RS03785, FEK30_RS04045

Pathway name: superpathway of N-acetylglucosamine, N-acetylmannosamine and N-acetylneuraminate degradation

Identifier: GLCMANNANAUT-PWY
Synonyms: N-acetylglucosamine, N-acetylmannosamine and N-acetylneuraminic acid dissimilation
Pathway class: Amide, Amidine, Amine, and Polyamine Degradation
Sub-pathways: N-acetylneuraminate and N-acetylmannosamine degradation I; N-acetylglucosamine degradation I
Linked pathways: N-acetylneuraminate -> N-acetylneuraminate:H+ symporter; N-acetyl-D-glucosamine 6-phosphate -> an [HPr protein]-Nπ-phospho-L-histidine [in] + N-acetyl-D-glucosamine [out] => an [HPr]-L-histidine [in] + N-acetyl-D-glucosamine 6-phosphate [in]; β-D-fructofuranose 6-phosphate -> glycolysis I (from glucose 6-phosphate)
Expected taxonomic range: Bacteria
